PpGpp biosynthesis in Planococcus plakortidis

Class: Purine metabolism. Proteins placed by automatic annotation (unreviewed entries).

Sub-pathway: ppGpp from GTP
Step 1 of 2: GTP diphosphokinase (EC 2.7.6.5). Genes: BBI15_02850 (A0A1C7E660)
  GTP + ATP = guanosine 3'-diphosphate 5'-triphosphate + AMP [RHEA:22088]

Not placed at a step:
Other members. Genes: BBI15_06185 (A0A1C7E7X2)
